Organism: Parasphingopyxis lamellibrachiae. Proteins placed by automatic annotation (unreviewed entries).

Member: 7-carboxy-7-deazaguanine synthase (EC 4.3.99.3). Genes: queE (DFR46_0219, A0A3D9FCA9)
  6-carboxy-5,6,7,8-tetrahydropterin + H(+) = 7-carboxy-7-carbaguanine + NH4(+) [RHEA:27974]
Member: 7-cyano-7-deazaguanine synthase (EC 6.3.4.20). Genes: queC (DFR46_0218, A0A3D9FDW2)
  7-carboxy-7-carbaguanine + NH4(+) + 2 ATP = 7-cyano-7-carbaguanine + 2 AMP + 2 diphosphate + 2 H(+) [RHEA:27982]

Pathway: 7-cyano-7-deazaguanine biosynthesis (purine metabolism) in Parasphingopyxis lamellibrachiae.
